A KEGG organism pathway
Organism: Perca fluviatilis (European perch) (Eukaryotes > Animals > Fishes > other Teleostei)
Derived from the reference map by orthology, which does not show that the pathway is active here.
Only part of this genome's gene assignments is listed here.

## Reactions
  UDP-glucose => UDP-glucuronate. UDP-glucose + H2O + 2 NAD+ <=> UDP-glucuronate + 2 NADH + 2 H+ (R00286, EC 1.1.1.22). Catalysed by UDPglucose 6-dehydrogenase: ugdh (120555614).
  beta-D-Glucuronoside => D-Glucuronate. H2O + beta-D-Glucuronoside <=> D-Glucuronate + Alcohol (R01478, EC 3.2.1.31). Catalysed by klotho: kl (120543713).
  D-Glucuronate <=> L-Gulonate. L-Gulonate + NADP+ <=> D-Glucuronate + NADPH + H+ (R01481, EC 1.1.1.2). Catalysed by alcohol dehydrogenase (NADP+): akr1a1a (120560505), akr1a1b (120566105).
  D-Glucuronate <=> D-Glucuronate 1-phosphate. ATP + D-Glucuronate <=> ADP + D-Glucuronate 1-phosphate (R01476, EC 2.7.1.43). Catalysed by glucuronokinase: 120548132.
  D-Glucuronolactone <=> D-Glucarate. D-Glucuronolactone + NAD+ + 2 H2O <=> D-Glucarate + NADH + H+ (R02957, EC 1.2.1.3). Catalysed by aldehyde dehydrogenase family 9 member A1: 120563116, aldh9a1b (120568282); aldehyde dehydrogenase family 7 member A1: aldh7a1 (120566174).

The pathway described above: Ascorbate and aldarate metabolism - Perca fluviatilis (European perch)
KEGG pathway pflt00053
Class: Metabolism > Carbohydrate metabolism
